Organism: Homo sapiens

Components:
- TLR2 (Toll-like receptor 2, UniProt O60603)
- STAT5A (Signal transducer and activator of transcription 5A, UniProt P42229)
- STAT5B (Signal transducer and activator of transcription 5B, UniProt P51692)

hu.MAP: huMAP3_03752.1
Evidence: machine learning method evidence used in automatic assertion (ECO:0008004)

Complex: Predicted complex STAT5A-STAT5B-TLR2
Complex Portal accession: CPX-20238